AGORA2 Porphyromonas gingivalis TDC60: Sphingolipid metabolism
Organism: Porphyromonas gingivalis TDC60
3 reactions and 5 genes.
Reactions are grouped by the subsystem they have in other AGORA2 strains.

reaction | equation | compartment | EC | gene rule | PMID
BGBGCGH: beta-D-Galactosyl-1,4-beta-D-glucosylceramide galactohydrolase | beta-D-Galactosyl-1,4-beta-D-glucosylceramide + Water <=> D-Galactose + D-glucosyl-N-acylsphingosine | cytoplasm | - | PGTDC60_RS07850 or WP_013816393.1 or WP_043890030.1 or PGTDC60_RS03585 | -
BGSLGCGH: beta-D-Galactosyl-1,4-beta-D-glucosylceramide galactohydrolase | beta-D-Galactosyl-1,4-beta-D-glucosylceramide + Water <=> beta D-Galactose + D-glucosyl-N-acylsphingosine | cytoplasm | - | PGTDC60_RS07850 or WP_043890030.1 or PGTDC60_RS03585 or WP_013816393.1 | -
HMR_0795: Sphingomyelin Phosphodiesterase | Water + sphingomyelin betaine => choline phosphate(1-) + N-acylsphingosine + proton | cytoplasm | 3.1.4.12 | PGTDC60_RS01995 | -